One subsystem of EMBL GEMs Defluviitalea phaphyphila Alg1, a genome-scale metabolic model of Defluviitalea phaphyphila Alg1: 69 reactions and 54 genes.
The model file names no subsystems; reactions are grouped by the subsystem or pathway that their identifiers have in BiGG, VMH, KEGG or MetaCyc, so a group may be only a fragment of its pathway.

1. 4-aminobenzoate synthase, EC 4.1.3.38
   4-amino-4-deoxychorismate => 4-Aminobenzoate + H+ + Pyruvate  (cytosol)
   Genes: WP_084758003.1

2. 1-deoxy-D-xylulose 5-phosphate synthase, EC 2.2.1.7
   Glyceraldehyde 3-phosphate + H+ + Pyruvate => CO2 + 1-deoxy-D-xylulose 5-phosphate  (cytosol)
   Genes: WP_058485271.1

3. 1-deoxy-D-xylulose reductoisomerase, EC 1.1.1.267
   1-deoxy-D-xylulose 5-phosphate + H+ + NADPH => 2-C-methyl-D-erythritol 4-phosphate + NADP+  (cytosol)
   Genes: WP_058485189.1

4. 2-C-methyl-D-erythritol 4-phosphate cytidylyltransferase, EC 2.7.7.60
   2-C-methyl-D-erythritol 4-phosphate + CTP + H+ => 4-(cytidine 5'-diphospho)-2-C-methyl-D-erythritol + Diphosphate  (cytosol)
   Genes: WP_058486316.1

5. 4-(cytidine 5'-diphospho)-2-C-methyl-D-erythritol kinase, EC 2.7.1.148
   4-(cytidine 5'-diphospho)-2-C-methyl-D-erythritol + ATP => 2-phospho-4-(cytidine 5'-diphospho)-2-C-methyl-D-erythritol + ADP + H+  (cytosol)
   Genes: WP_058485859.1

6. 2-C-methyl-D-erythritol 2,4-cyclodiphosphate synthase, EC 4.6.1.12
   2-phospho-4-(cytidine 5'-diphospho)-2-C-methyl-D-erythritol => 2-C-methyl-D-erythritol 2,4-cyclodiphosphate + CMP  (cytosol)
   Genes: WP_058486078.1

7. 2C-methyl-D-erythritol 2,4 cyclodiphosphate dehydratase
   2-C-methyl-D-erythritol 2,4-cyclodiphosphate + NADH => 1-hydroxy-2-methyl-2-(E)-butenyl 4-diphosphate + H2O + NAD+  (cytosol)
   Genes: WP_058485191.1

8. 1-hydroxy-2-methyl-2-(E)-butenyl 4-diphosphate reductase (dmpp), EC 1.17.1.2
   H+ + 1-hydroxy-2-methyl-2-(E)-butenyl 4-diphosphate + NADH => Dimethylallyl diphosphate + H2O + NAD+  (cytosol)
   Genes: WP_058485438.1

9. Dimethylallyltranstransferase, EC 2.5.1.1
   Dimethylallyl diphosphate + Isopentenyl diphosphate => Geranyl diphosphate + Diphosphate  (cytosol)
   Genes: WP_058485269.1

10. Geranyltranstransferase, EC 2.5.1.10
   Geranyl diphosphate + Isopentenyl diphosphate => Farnesyl diphosphate + Diphosphate  (cytosol)
   Genes: WP_058485269.1 or WP_058486768.1

11. Octaprenyl pyrophosphate synthase, EC 2.5.1.90
   Farnesyl diphosphate + 5 Isopentenyl diphosphate => All-trans-Octaprenyl diphosphate + 5 Diphosphate  (cytosol)

12. 1,4-dihydroxy-2-naphthoate octaprenyltransferase
   1,4-Dihydroxy-2-naphthoate + All-trans-Octaprenyl diphosphate => 2-Demethylmenaquinone 8 + CO2 + H+ + Diphosphate  (cytosol)
   Genes: WP_058485726.1

13. Undecaprenyl diphosphate synthase, EC 2.5.1, 2.5.1.31, 2.5.1.
   Farnesyl diphosphate + 8 Isopentenyl diphosphate => 8 Diphosphate + Undecaprenyl diphosphate  (cytosol)
   Genes: WP_058485187.1 or WP_058486768.1

14. 1-hydroxy-2-methyl-2-(E)-butenyl 4-diphosphate reductase (ipdp), EC 1.17.1.2
   H+ + 1-hydroxy-2-methyl-2-(E)-butenyl 4-diphosphate + NADH => H2O + Isopentenyl diphosphate + NAD+  (cytosol)
   Genes: WP_058485438.1

15. Pyridoxine 5'-phosphate synthase
   1-deoxy-D-xylulose 5-phosphate + NAD+ + O-Phospho-4-hydroxy-L-threonine => CO2 + H+ + 2 H2O + NADH + Pyridoxine 5'-phosphate + Phosphate  (cytosol)
   Genes: WP_058485009.1

16. Pyridoxine 5'-phosphate oxidase, EC 1.4.3.5
   O2 + Pyridoxine 5'-phosphate => Hydrogen peroxide + Pyridoxal 5'-phosphate  (cytosol)
   Genes: WP_058486265.1

17. D-alanine transaminase
   D-Alanine + Pyridoxal 5'-phosphate => Pyridoxamine 5'-phosphate + Pyruvate  (cytosol)
   Genes: WP_058486143.1

18. Pyridoxamine 5'-phosphate oxidase, EC 1.4.3.5
   H2O + O2 + Pyridoxamine 5'-phosphate => Hydrogen peroxide + Ammonium + Pyridoxal 5'-phosphate  (cytosol)
   Genes: WP_058486265.1

19. Alanine transaminase
   L-Alanine + Pyridoxal 5'-phosphate => Pyridoxamine 5'-phosphate + Pyruvate  (cytosol)
   Genes: WP_058486143.1

20. Thiazole phosphate synthesis
   ATP + L-Cysteine + 1-deoxy-D-xylulose 5-phosphate + L-Tyrosine => 4-Methyl-5-(2-phosphoethyl)-thiazole + L-Alanine + AMP + CO2 + H+ + H2O + Diphosphate + 4-Hydroxy-benzyl alcohol  (cytosol)
   Genes: WP_058485750.1 or WP_058486277.1 or (WP_058485397.1 and WP_058486127.1)

21. Thiamine-phosphate diphosphorylase, EC 2.5.1.3
   2-Methyl-4-amino-5-hydroxymethylpyrimidine diphosphate + 4-Methyl-5-(2-phosphoethyl)-thiazole + H+ => Diphosphate + Thiamin monophosphate  (cytosol)
   Genes: WP_058485746.1

22. Thiamine-phosphate kinase, EC 2.7.4.16
   ATP + Thiamin monophosphate => ADP + Thiamine diphosphate  (cytosol)
   Genes: WP_058486434.1

23. Thiazole phosphate synthesis
   ATP + Dehydroglycine + 1-deoxy-D-xylulose 5-phosphate + H+ + IscS with bound sulfur + NADPH => 4-Methyl-5-(2-phosphoethyl)-thiazole + AMP + CO2 + 2 H2O + IscS sulfur acceptor protein + NADP+ + Diphosphate  (cytosol)

24. ISC Cysteine desulfuration
   L-Cysteine + IscS sulfur acceptor protein => L-Alanine + IscS with bound sulfur  (cytosol)
   Genes: WP_058486218.1

25. ISC [2Fe-2S] regeneration
   [2Fe-1S] desulfurated iron-sulfur cluster + IscS with bound sulfur + IscU scaffold protein => 4 H+ + IscS sulfur acceptor protein + IscU with bound [2Fe-2S] cluster  (cytosol)
   Genes: WP_058486218.1 and WP_058486227.1

26. ISC [2Fe-2S] Transfer
   4 H+ + IscU with bound [2Fe-2S] cluster => [2Fe-2S] iron-sulfur cluster + IscU scaffold protein  (cytosol)
   Genes: WP_058486218.1 and WP_058486227.1

27. Biotin synthase
   [2Fe-2S] iron-sulfur cluster + S-Adenosyl-L-methionine + Dethiobiotin => [2Fe-1S] desulfurated iron-sulfur cluster + Biotin + 5'-Deoxyadenosine + H+ + L-Methionine  (cytosol)
   Genes: WP_058486604.1

28. Biotin synthase, EC 2.8.1.6
   Dethiobiotin + 2 Sulfur <=> Biotin + Hydrogen sulfide  (cytosol)
   Genes: WP_058486276.1

29. 5'-deoxyadenosine nuclosidase
   5'-Deoxyadenosine + H2O => 5'-deoxyribose + Adenine  (cytosol)

30. S-adenosylmethione:2-demthylmenaquinole methyltransferase (menaquinone 8), EC 2.1.1.163
   2-Demethylmenaquinol 8 + S-Adenosyl-L-methionine => S-Adenosyl-L-homocysteine + H+ + Menaquinol 8  (cytosol)

31. 4-amino-2-methyl-5-phosphomethylpyrimidine synthetase
   5-amino-1-(5-phospho-D-ribosyl)imidazole + H2O + NAD+ => 4-Amino-2-methyl-5-phosphomethylpyrimidine + 2 Formate + 3 H+ + NADH  (cytosol)
   Genes: WP_058485745.1

32. Phosphomethylpyrimidine kinase, EC 2.7.4.7
   4-Amino-2-methyl-5-phosphomethylpyrimidine + ATP => 2-Methyl-4-amino-5-hydroxymethylpyrimidine diphosphate + ADP  (cytosol)

33. 2-Methyl-4-amino-5-hydroxymethylpyrimidine diphosphatase
   2-Methyl-4-amino-5-hydroxymethylpyrimidine diphosphate + H2O => 4-Amino-2-methyl-5-phosphomethylpyrimidine + H+ + Phosphate  (cytosol)
   Genes: WP_058486383.1

34. Aspartate 1-decarboxylase, EC 4.1.1.15
   L-Aspartate + H+ => Beta-Alanine + CO2  (cytosol)
   Genes: WP_058485742.1

35. Pantothenate synthase, EC 6.3.2.1
   Beta-Alanine + ATP + (R)-Pantoate => AMP + H+ + (R)-Pantothenate + Diphosphate  (cytosol)
   Genes: WP_058485743.1

36. Pantothenate kinase, EC 2.7.1.33
   ATP + (R)-Pantothenate => D-4'-Phosphopantothenate + ADP + H+  (cytosol)
   Genes: WP_058485092.1 or WP_058486497.1

37. Phosphopantothenate-cysteine ligase, EC 6.3.2.5
   D-4'-Phosphopantothenate + CTP + L-Cysteine => N-((R)-4-Phosphopantothenoyl)-L-cysteine + CMP + H+ + Diphosphate  (cytosol)
   Genes: WP_058485309.1

38. Phosphopantothenoylcysteine decarboxylase, EC 4.1.1.36
   N-((R)-4-Phosphopantothenoyl)-L-cysteine + H+ => CO2 + Pantetheine 4'-phosphate  (cytosol)
   Genes: WP_058485309.1

39. Pantetheine-phosphate adenylyltransferase, EC 2.7.7.3
   ATP + H+ + Pantetheine 4'-phosphate => Dephospho-CoA + Diphosphate  (cytosol)
   Genes: WP_058486337.1

40. Dephospho-CoA kinase, EC 2.7.1.24
   ATP + Dephospho-CoA => ADP + CoA + H+  (cytosol)
   Genes: WP_058485058.1

41. L-aspartate oxidase, EC 1.5.99
   L-Aspartate + Fumarate => H+ + Iminoaspartate + Succinate  (cytosol)

42. Quinolinate synthase, EC 2.5.1.72
   Dihydroxyacetone phosphate + Iminoaspartate => 2 H2O + Phosphate + Quinolinate  (cytosol)
   Genes: WP_058485649.1

43. Nicotinate-nucleotide diphosphorylase (carboxylating), EC 2.4.2.19
   2 H+ + 5-Phospho-alpha-D-ribose 1-diphosphate + Quinolinate => CO2 + Nicotinate D-ribonucleotide + Diphosphate  (cytosol)
   Genes: WP_058485647.1

44. Biotin synthase, EC 2.8.1.6
   S-Adenosyl-L-methionine + Dethiobiotin + Sulfur => Biotin + 5'-Deoxyadenosine + H+ + L-Methionine  (cytosol)
   Genes: WP_058486604.1

45. Dihydrofolate synthase, EC 6.3.2.17
   ATP + Dihydropteroate + L-Glutamate => ADP + 7,8-Dihydrofolate + H+ + Phosphate  (cytosol)
   Genes: WP_084757968.1

46. Dihydrofolate reductase, EC 1.5.1.3
   7,8-Dihydrofolate + H+ + NADPH <=> NADP+ + 5,6,7,8-Tetrahydrofolate  (cytosol)
   Genes: WP_058485716.1

47. Erythrose 4-phosphate dehydrogenase, EC 1.2.1.72
   D-Erythrose 4-phosphate + H2O + NAD+ <=> 4-Phospho-D-erythronate + 2 H+ + NADH  (cytosol)
   Genes: WP_058486214.1

48. Erythronate 4-phosphate (4per) dehydrogenase, EC 1.1.1.290
   4-Phospho-D-erythronate + NAD+ <=> H+ + NADH + 2-Oxo-3-hydroxy-4-phosphobutanoate  (cytosol)

49. O-Phospho-4-hydroxy-L-threonine:2-oxoglutarate aminotransferase, EC 2.6.1.52
   L-Glutamate + 2-Oxo-3-hydroxy-4-phosphobutanoate <=> 2-Oxoglutarate + O-Phospho-4-hydroxy-L-threonine  (cytosol)
   Genes: WP_058485515.1

50. 4-Hydroxy-L-threonine synthase, EC 4.2.3.1
   H2O + O-Phospho-4-hydroxy-L-threonine => 4-Hydroxy-L-threonine + Phosphate  (cytosol)
   Genes: WP_058485700.1

51. 4-Hydroxy-L-threonine kinase, EC 2.7.1
   4-Hydroxy-L-threonine + ATP => ADP + H+ + O-Phospho-4-hydroxy-L-threonine  (cytosol)

52. Gamma-glutamylcysteine synthetase, EC 6.3.2.2
   ATP + L-Cysteine + L-Glutamate => ADP + Gamma-L-Glutamyl-L-cysteine + H+ + Phosphate  (cytosol)
   Genes: WP_058484900.1

53. Glutathione synthetase, EC 6.3.2.3
   ATP + Gamma-L-Glutamyl-L-cysteine + Glycine => ADP + Reduced glutathione + H+ + Phosphate  (cytosol)

54. Glutathione oxidoreductase, EC 1.8.1.7
   Oxidized glutathione + H+ + NADPH <=> 2 Reduced glutathione + NADP+  (cytosol)

55. GTP cyclohydrolase I, EC 3.5.4.16
   GTP + H2O => 2-Amino-4-hydroxy-6-(erythro-1,2,3-trihydroxypropyl)dihydropteridine triphosphate + Formate + H+  (cytosol)

56. Dihydroneopterin triphosphate pyrophosphatase, EC 3.6.1.67
   2-Amino-4-hydroxy-6-(erythro-1,2,3-trihydroxypropyl)dihydropteridine triphosphate + H2O => Dihydroneopterin monophosphate + H+ + Diphosphate  (cytosol)
   Genes: WP_058485724.1 or WP_058486222.1

57. Dihydroneopterin monophosphate dephosphorylase, EC 3.6.1.-
   Dihydroneopterin monophosphate + H2O => Dihydroneopterin + Phosphate  (cytosol)
   Genes: WP_058485724.1 or WP_058486222.1

58. GTP diphosphokinase, EC 2.7.6.5
   ATP + GTP => AMP + Guanosine 3'-diphosphate 5'-triphosphate + H+  (cytosol)
   Genes: WP_058486120.1 or WP_058486220.1

59. Guanosine 3'-diphosphate 5'-triphosphate 3'-diphosphatase, EC 3.1.7.2
   Guanosine 3'-diphosphate 5'-triphosphate + H2O => GTP + Diphosphate  (cytosol)

60. 3-methyl-2-oxobutanoate hydroxymethyltransferase, EC 2.1.2.11
   3-Methyl-2-oxobutanoate + H2O + 5,10-Methylenetetrahydrofolate => 2-Dehydropantoate + 5,6,7,8-Tetrahydrofolate  (cytosol)
   Genes: WP_058485744.1

61. 2-dehydropantoate 2-reductase, EC 1.1.1.169
   2-Dehydropantoate + H+ + NADPH => NADP+ + (R)-Pantoate  (cytosol)
   Genes: WP_058486617.1

62. NAD diphosphatase, EC 3.6.1.9
   H2O + NAD+ => AMP + 2 H+ + NMN  (cytosol)
   Genes: WP_084758015.1

63. NAD kinase, EC 2.7.1.23
   ATP + NAD+ => ADP + H+ + NADP+  (cytosol)
   Genes: WP_058485273.1

64. NAD synthase (nh3), EC 6.3.1.5
   ATP + Deamino-NAD+ + Ammonium => AMP + H+ + NAD+ + Diphosphate  (cytosol)
   Genes: WP_058485484.1

65. Nicotinamidase, EC 3.5.1.19
   H2O + Nicotinamide => Nicotinate + Ammonium  (cytosol)
   Genes: WP_058486189.1

66. Naphthoate synthase, EC 4.1.3.36
   O-Succinylbenzoyl-CoA => CoA + 1,4-Dihydroxy-2-naphthoate  (cytosol)

67. Riboflavin kinase, EC 2.7.1.26
   ATP + Riboflavin => ADP + FMN + H+  (cytosol)
   Genes: WP_058485199.1

68. FMN adenylyltransferase, EC 2.7.7.2
   ATP + FMN + H+ => FAD + Diphosphate  (cytosol)
   Genes: WP_058485199.1

69. Tyrosine lyase, EC 4.1.99.19
   S-Adenosyl-L-methionine + NADPH + L-Tyrosine => P-Cresol + 5'-Deoxyadenosine + Dehydroglycine + H+ + L-Methionine + NADP+  (cytosol)
   Genes: WP_058485749.1

Genes: WP_058486383.1, WP_058485700.1, WP_084758003.1, WP_058486143.1, WP_058485745.1, WP_058485742.1, WP_058486276.1, WP_058486604.1, WP_058485859.1, WP_058485716.1, WP_084757968.1, WP_058485726.1, WP_058485269.1, WP_058485438.1, WP_058485724.1, WP_058486222.1, WP_058485058.1, WP_058486617.1, WP_058485189.1, WP_058485271.1, WP_058486214.1, WP_058485199.1, WP_058484900.1, WP_058486768.1, WP_058486120.1, WP_058486220.1, WP_058486218.1, WP_058486227.1, WP_058485191.1, WP_058486078.1, WP_058486316.1, WP_058485744.1, WP_084758015.1, WP_058485273.1, WP_058485484.1, WP_058486189.1, WP_058485647.1, WP_058485515.1, WP_058485743.1, WP_058486265.1, WP_058485009.1, WP_058485092.1, WP_058486497.1, WP_058485309.1, WP_058486337.1, WP_058485649.1, WP_058485750.1, WP_058486277.1, WP_058485397.1, WP_058486127.1, WP_058486434.1, WP_058485746.1, WP_058485749.1, WP_058485187.1

Subsystem: Cofactor and Prosthetic Group Biosynthesis